Folate biosynthesis in Actinopolymorpha singaporensis DSM 22024

Genome GCF_900104745.1 (Actinomycetota); 7 of 9 orthologous groups present.

- FolE, GTP cyclohydrolase I (COG0302; EC 3.5.4.16): BLU27_RS10025 (WP_092652660.1, 201 aa)
  GTP + H2O = 7,8-dihydroneopterin 3'-triphosphate + formate + H(+)
- NIF3, GTP cyclohydrolase II (COG0327; EC 3.5.4.16): BLU27_RS21475 (WP_092655479.1, 277 aa)
  GTP + H2O = 7,8-dihydroneopterin 3'-triphosphate + formate + H(+)
- FolB, Dihydroneopterin aldolase (COG1539; EC 4.1.2.25): BLU27_RS10045 (WP_092652666.1, 120 aa)
  7,8-dihydroneopterin = 6-hydroxymethyl-7,8-dihydropterin + glycolaldehyde
- FolK, 7,8-dihydro-6-hydroxymethylpterin-pyrophosphokinase (COG0801; EC 2.7.6.3): BLU27_RS10050 (WP_092652668.1, 188 aa)
  6-hydroxymethyl-7,8-dihydropterin + ATP = (7,8-dihydropterin-6-yl)methyl diphosphate + AMP + H(+)
- FolP, Dihydropteroate synthase (COG0294; EC 2.5.1.15): BLU27_RS10040 (WP_092657491.1, 280 aa), BLU27_RS27985 (WP_092656731.1, 286 aa)
  (7,8-dihydropterin-6-yl)methyl diphosphate + 4-aminobenzoate = 7,8-dihydropteroate + diphosphate
- FolC, Folylpolyglutamate synthase/Dihydrofolate synthase (COG0285; EC 6.3.2.12;EC 6.3.2.17): BLU27_RS26800 (WP_092656358.1, 471 aa)
  7,8-dihydropteroate + L-glutamate + ATP = 7,8-dihydrofolate + ADP + phosphate + H(+); (6S)-5,6,7,8-tetrahydrofolyl-(gamma-L-Glu)(n) + L-glutamate + ATP = (6S)-5,6,7,8-tetrahydrofolyl-(gamma-L-Glu)(n+1) + ADP + phosphate + H(+)
- FolA, Dihydrofolate reductase (COG0262; EC 1.5.1.3): BLU27_RS00595 (WP_092649557.1, 201 aa), BLU27_RS04230 (WP_092650718.1, 213 aa), BLU27_RS04420 (WP_092650781.1, 204 aa), BLU27_RS04560 (WP_092650831.1, 188 aa), BLU27_RS04645 (WP_241827781.1, 169 aa), BLU27_RS07345 (WP_092651808.1, 184 aa), BLU27_RS07425 (WP_092651834.1, 215 aa), BLU27_RS09450 (WP_092652469.1, 206 aa), BLU27_RS11030 (WP_092652974.1, 188 aa), BLU27_RS11125 (WP_241827909.1, 211 aa), BLU27_RS11835 (WP_092653248.1, 184 aa), BLU27_RS15320 (WP_092654382.1, 70 aa), BLU27_RS16685 (WP_092654614.1, 193 aa), BLU27_RS17240 (WP_092654707.1, 192 aa), BLU27_RS18555 (WP_092654933.1, 202 aa), BLU27_RS18565 (WP_157728654.1, 182 aa), BLU27_RS27290 (WP_092656512.1, 196 aa)
  (6S)-5,6,7,8-tetrahydrofolate + NADP(+) = 7,8-dihydrofolate + NADPH + H(+)
Not found in this genome: FolE2 (COG1469), PhoA (COG1785)
